Coenzyme A biosynthesis in Acidaminococcus fermentans DSM 20731

Class: Cofactor biosynthesis. Proteins placed by automatic annotation (unreviewed entries).

Sub-pathway: CoA from (R)-pantothenate
Step 1 of 5: pantothenate kinase (EC 2.7.1.33). Genes: coaX (Acfer_1593, D2RLJ8)
  (R)-pantothenate + ATP = (R)-4'-phosphopantothenate + ADP + H(+) [RHEA:16373]
Step 3 of 5: phosphopantothenoylcysteine decarboxylase (EC 4.1.1.36); phosphopantothenate--cysteine ligase (CTP) (EC 6.3.2.5). Genes: coaBC (Acfer_1418, D2RL25)
  N-[(R)-4-phosphopantothenoyl]-L-cysteine + H(+) = (R)-4'-phosphopantetheine + CO2 [RHEA:16793]
  (R)-4'-phosphopantothenate + L-cysteine + CTP = N-[(R)-4-phosphopantothenoyl]-L-cysteine + CMP + diphosphate + H(+) [RHEA:19397]
Step 4 of 5: pantetheine-phosphate adenylyltransferase (EC 2.7.7.3). Genes: coaD (Acfer_1403, D2RL11)
  (R)-4'-phosphopantetheine + ATP + H(+) = 3'-dephospho-CoA + diphosphate [RHEA:19801]
Step 5 of 5: dephospho-CoA kinase (EC 2.7.1.24). Genes: coaE (Acfer_0445, D2RIE6)
  3'-dephospho-CoA + ATP = ADP + CoA + H(+) [RHEA:18245]
